Amino acid metabolism

Organism: Papaver somniferum
Source: Plant Reactome R-PSO-2744343; GO: amino acid metabolic process (GO:0006520)

Inferred computationally, by protein orthology, from the curated rice pathway; names of forms and residue numbers follow that pathway's proteins.

Parent pathway: Metabolism and regulation
Child pathways:
- Citrulline-nitric oxide cycle
- Methionine salvage pathway
- S-adenosyl-L-methionine cycle
- S-methylmethionine cycle
- Amino acid biosynthesis
- Amino acid catabolism

Participating genes (sub-pathways included) (346): C5167_002921, C5167_005982, C5167_006779, C5167_008717, C5167_008764, C5167_009390, C5167_009937, C5167_010208, C5167_010342, C5167_013091, C5167_013367, C5167_014223, C5167_017929, C5167_018339, C5167_020210, C5167_022670, C5167_023162, C5167_025266, C5167_025498, C5167_025646, C5167_031502, C5167_031517, C5167_033478, C5167_033954, C5167_040410, C5167_041312, C5167_041313, C5167_043092, C5167_043093, C5167_043429, C5167_044128, C5167_044131, C5167_044139, C5167_044140, C5167_046141, C5167_047050, C5167_048526, C5167_049918, C5167_050380, C5167_050609, C5167_051092, LOC113271416, LOC113271586, LOC113272418, LOC113272950, LOC113273556, LOC113273926, LOC113273978, LOC113274196, LOC113274784, LOC113275050, LOC113275088, LOC113275235, LOC113275686, LOC113275687, LOC113275688, LOC113276006, LOC113276196, LOC113276374, LOC113276422, LOC113276605, LOC113277470, LOC113278032, LOC113278123, LOC113279738, LOC113280859, LOC113281124, LOC113281164, LOC113281309, LOC113281510, LOC113281603, LOC113281924, LOC113281926, LOC113281927, LOC113281933, LOC113282333, LOC113282497, LOC113282675, LOC113282685, LOC113282852, LOC113282884, LOC113283060, LOC113283205, LOC113283239, LOC113283402, LOC113283407, LOC113283419, LOC113283938, LOC113284019, LOC113284020, LOC113284578, LOC113284587, LOC113284643, LOC113284644, LOC113285924, LOC113285968, LOC113286228, LOC113286720, LOC113286742, LOC113286767, LOC113286808, LOC113286853, LOC113286937, LOC113287023, LOC113287315, LOC113287327, LOC113287338, LOC113287351, LOC113287515, LOC113287557, LOC113288149, LOC113288220, LOC113288400, LOC113288944, LOC113289286, LOC113289398, LOC113289560, LOC113289586, LOC113289972, LOC113290086, LOC113290211, LOC113290933, LOC113292623, LOC113293988, LOC113293997, LOC113294104, LOC113294675, LOC113295043, LOC113295070, LOC113295089, LOC113295260, LOC113295332, LOC113295425, LOC113295522, LOC113295567, LOC113296491, LOC113296659, LOC113296701, LOC113296815, LOC113296976, LOC113297005, LOC113297034, LOC113297036, LOC113297106, LOC113297143, LOC113297229, LOC113297237, LOC113297314, LOC113297378, LOC113297823, LOC113297874, LOC113298183, LOC113298332, LOC113298350, LOC113298451, LOC113298568, LOC113298729, LOC113298749, LOC113298898, LOC113299164, LOC113299227, LOC113299348, LOC113299373, LOC113299438, LOC113299622, LOC113299889, LOC113300244, LOC113300486, LOC113300521, LOC113301081, LOC113301351, LOC113301710, LOC113301889, LOC113302191, LOC113302249, LOC113302297, LOC113302341, LOC113302433, LOC113302534, LOC113302735, LOC113303001, LOC113303185, LOC113303802, LOC113303947, LOC113303948, LOC113304613, LOC113304708, LOC113304907, LOC113305132, LOC113305926, LOC113306918, LOC113307582, LOC113307880, LOC113308035, LOC113308039, LOC113308110, LOC113308157, LOC113308795, LOC113309085, LOC113309715, LOC113309744, LOC113309767, LOC113309864, LOC113310001, LOC113310062, LOC113310207, LOC113310237, LOC113310303, LOC113310324, LOC113310343, LOC113310388, LOC113310391, LOC113310494, LOC113310554, LOC113310798, LOC113310801, LOC113312557, LOC113312606, LOC113312611, LOC113312924, LOC113313236, LOC113313433, LOC113313542, LOC113313595, LOC113313787, LOC113314109, LOC113314201, LOC113315499, LOC113315818, LOC113316306, LOC113316308, LOC113317058, LOC113317308, LOC113317662, LOC113317948, LOC113317979, LOC113317991, LOC113318009, LOC113318056, LOC113318260, LOC113318420, LOC113318485, LOC113318550, LOC113318636, LOC113318940, LOC113319212, LOC113319398, LOC113319516, LOC113319603, LOC113320194, LOC113320268, LOC113320503, LOC113320821, LOC113320889, LOC113320934, LOC113320991, LOC113321488, LOC113321843, LOC113321846, LOC113321851, LOC113321897, LOC113322299, LOC113322337, LOC113322386, LOC113322550, LOC113322749, LOC113322788, LOC113322874, LOC113323122, LOC113323772, LOC113323802, LOC113324145, LOC113325382, LOC113325398, LOC113326746, LOC113328949, LOC113329168, LOC113330136, LOC113333314, LOC113334119, LOC113336154, LOC113336746, LOC113346709, LOC113346767, LOC113347054, LOC113347126, LOC113347152, LOC113347274, LOC113347328, LOC113347365, LOC113347448, LOC113347505, LOC113347971, LOC113348271, LOC113348290, LOC113348463, LOC113348501, LOC113348506, LOC113348705, LOC113348796, LOC113349091, LOC113349126, LOC113349425, LOC113349428, LOC113349518, LOC113349691, LOC113349748, LOC113349918, LOC113350029, LOC113350053, LOC113350141, LOC113350154, LOC113350417, LOC113350549, LOC113350725, LOC113352204, LOC113352867, LOC113353083, LOC113353418, LOC113353425, LOC113354097, LOC113355197, LOC113355938, LOC113355946, LOC113356073, LOC113356183, LOC113356303, LOC113356458, LOC113356566, LOC113356601, LOC113356609, LOC113356885, LOC113357258, LOC113357290, LOC113358019, LOC113358079, LOC113358382, LOC113358466, LOC113358546, LOC113358614, LOC113358753, LOC113359607, LOC113360054, LOC113360269, LOC113360681, LOC113361394